Limonene and pinene degradation - Streptomyces secundicynarae
KEGG pathway ssec00903
Organism: Streptomyces secundicynarae (Prokaryotes > Bacteria > Actinomycetota > Streptomyces)
Derived from the reference map by orthology, which does not show that the pathway is active here.
Only part of this genome's gene assignments is listed here.
Class: Metabolism > Metabolism of terpenoids and polyketides

[Reactions]
- Perillyl aldehyde => Perillic acid. Perillyl aldehyde + H2O + NAD+ <=> Perillic acid + NADH + H+ (R06366, EC 1.2.1.3). Catalysed by aldehyde dehydrogenase (NAD+): ABZO29_20340, ABZO29_35415.
